Organism: Punica granatum
Source: MapMan bin assignment (PLAZA 5.0)

Genes assigned to this bin (2):
- PGR044G1334
- PGR088G0003

MapMan bin: Cell cycle organisation > mitosis and meiosis > sister chromatid separation > cohesin regulator complex > component SCC3
Identifier: 13.3.4.1.5
Parent bin: Cell cycle organisation > mitosis and meiosis > sister chromatid separation > cohesin regulator complex
